# Mycolic acid biosynthesis - Streptomyces cynarae
KEGG pathway scyn00074
Organism: Streptomyces cynarae (Prokaryotes > Bacteria > Actinomycetota > Streptomyces)
Derived from the reference map by orthology, which does not show that the pathway is active here.
Class: Metabolism > Lipid metabolism

Reactions
  Acetyl-CoA => Malonyl-CoA. ATP + Acetyl-CoA + HCO3- <=> ADP + Orthophosphate + Malonyl-CoA (R00742, EC 6.4.1.2). Catalysed by acetyl-CoA/propionyl-CoA/long-chain acyl-CoA carboxylase, biotin carboxylase, biotin carboxyl carrier protein: N8I84_24980.
  Malonyl-CoA + Acyl-carrier protein => Malonyl-[acyl-carrier protein]. Malonyl-CoA + Acyl-carrier protein <=> CoA + Malonyl-[acyl-carrier protein] (R01626, EC 2.3.1.39). Catalysed by [acyl-carrier-protein] S-malonyltransferase: N8I84_13245.
  Long-chain trans-2-enoyl-[acyl-carrier protein] => Long-chain acyl-[acyl-carrier protein]. Long-chain acyl-[acyl-carrier protein] + NAD+ <=> Long-chain trans-2-enoyl-[acyl-carrier protein] + NADH + H+ (R13261, EC 1.3.1.118). Catalysed by meromycolic acid enoyl-[acyl-carrier protein] reductase: fabI (N8I84_10080).
  Very-long-chain trans-2-enoyl-[acyl-carrier protein] => Very-long-chain acyl-[acyl-carrier protein]. Very-long-chain acyl-[acyl-carrier protein] + NAD+ <=> Very-long-chain trans-2-enoyl-[acyl-carrier protein] + NADH + H+ (R13265, EC 1.3.1.118). Catalysed by meromycolic acid enoyl-[acyl-carrier protein] reductase: fabI.
  Ultra-long-chain mono-unsaturated trans-2-enoyl-[acyl-carrier protein] => Ultra-long-chain mono-unsaturated acyl-[acyl-carrier protein]. Ultra-long-chain mono-unsaturated acyl-[acyl-carrier protein] + NAD+ <=> Ultra-long-chain mono-unsaturated trans-2-enoyl-[acyl-carrier protein] + NADH + H+ (R13269, EC 1.3.1.118). Catalysed by meromycolic acid enoyl-[acyl-carrier protein] reductase: fabI.
  Ultra-long-chain di-unsaturated trans-2-enoyl-[acyl-carrier protein] => Ultra-long-chain di-unsaturated acyl-[acyl-carrier protein]. Ultra-long-chain di-unsaturated acyl-[acyl-carrier protein] + NAD+ <=> Ultra-long-chain di-unsaturated trans-2-enoyl-[acyl-carrier protein] + NADH + H+ (R13273, EC 1.3.1.118). Catalysed by meromycolic acid enoyl-[acyl-carrier protein] reductase: fabI.
  Very-long-chain acyl-CoA => Very-long-chain alpha-carboxyacyl-CoA. ATP + Very-long-chain acyl-CoA + HCO3- <=> ADP + Orthophosphate + Very-long-chain alpha-carboxyacyl-CoA (R13256, EC 6.4.1.-). Catalysed by acetyl-CoA/propionyl-CoA/long-chain acyl-CoA carboxylase, biotin carboxylase, biotin carboxyl carrier protein: N8I84_24980; propionyl-CoA/long-chain acyl-CoA carboxylase carboxyl transferase subunit: N8I84_25005; acyl-CoA carboxylase epsilon subunit: N8I84_25000.
  Apo-[acyl-carrier protein] => Acyl-carrier protein. CoA + Apo-[acyl-carrier protein] <=> Adenosine 3',5'-bisphosphate + Acyl-carrier protein (R01625, EC 2.7.8.7). Catalysed by holo-[acyl-carrier protein] synthase: N8I84_24155; enterobactin synthetase component D / holo-[acyl-carrier protein] synthase: N8I84_33800.

Other genes on the map
  /: holo-[acyl-carrier protein] synthase [EC:6.3.2.14 2.7.8.7]
  N8I84_13255: acyl carrier protein [K02078]
  N8I84_34075: acyl-ACP desaturase [K03921; EC 1.14.19.2, 1.14.19.11, 1.14.19.26]
